Organism: Durio zibethinus. Proteins placed by automatic annotation (unreviewed entries).

Sub-pathway: dimethylallyl diphosphate from isopentenyl diphosphate
Step 1 of 1: isopentenyl-diphosphate Delta-isomerase (EC 5.3.3.2). Genes: LOC111276834 (A0A6P5WRZ7), LOC111295067 (A0A6P5YV95)
  isopentenyl diphosphate = dimethylallyl diphosphate [RHEA:23284]

Pathway: dimethylallyl diphosphate biosynthesis (isoprenoid biosynthesis) in Durio zibethinus.
